Clusters of the STRING functional association network
Organism: Mesotoga prima MesG1.Ag.4.2

GlmS/AgaS, SIS domain 1, and N-acetylglucosamine metabolic process: AFK05801.1, glmS, AFK07098.1, AFK07665.1, AFK08150.1
Mixed, incl. Enzyme inhibitor activity, and Regulation of developmental process: AFK05761.1, AFK05762.1, AFK05763.1, AFK05764.1, AFK05765.1, AFK05767.1, AFK05770.1, AFK05771.1, murI, AFK05773.1, whiA, nrdR, greA, AFK05778.1, AFK05779.1
Mixed, incl. ATP-cone domain, and Asp/Glu racemase: AFK05767.1, AFK05770.1, AFK05771.1, murI, AFK05773.1, whiA, nrdR, greA, AFK05778.1, AFK05779.1
Mixed, incl. ATP-cone domain, and Asp/Glu racemase: murI, AFK05773.1, whiA, nrdR, greA
Enzyme inhibitor activity, and Peptidase M3A/M3B: AFK05761.1, AFK05762.1, AFK05763.1, AFK05764.1, AFK05765.1
Mixed, incl. Heavy-metal-associated, conserved site, and Regulation of biological quality: AFK06735.1, AFK06736.1, AFK06738.1, AFK06739.1, AFK06740.1, AFK06744.1, AFK07508.1, AFK07509.1, AFK07510.1, AFK07511.1, AFK07512.1, AFK07513.1, AFK07514.1, dtd, AFK07516.1, AFK07517.1, AFK07518.1, AFK07520.1, AFK07521.1
Mixed, incl. Heavy-metal-associated, conserved site, and Thylakoid: AFK07508.1, AFK07509.1, AFK07510.1, AFK07511.1, AFK07512.1, AFK07513.1, AFK07514.1, dtd, AFK07516.1, AFK07518.1, AFK07520.1, AFK07521.1
Mixed, incl. Thylakoid, and TGS domain: AFK07514.1, dtd, AFK07516.1, AFK07518.1, AFK07521.1
Mixed, incl. PhoU domain, and Macro domain: AFK06735.1, AFK06736.1, AFK06738.1, AFK06739.1, AFK06740.1, AFK06744.1, AFK07517.1
Mixed, incl. HslUV protease complex, and Stress response: AFK05781.1, AFK05782.1, AFK05784.1, radA, AFK05786.1, AFK06076.1, AFK06077.1, AFK06143.1, AFK06145.1, AFK06146.1, AFK06149.1, hslV, hslU, AFK06157.1
HslUV protease complex, and Cyclic nucleotide-binding domain: AFK06146.1, AFK06149.1, hslV, hslU, AFK06157.1
Mixed, incl. Clp, repeat (R) domain, and Lon protease (S16) C-terminal proteolytic domain: AFK05781.1, AFK05782.1, AFK05784.1, radA, AFK05786.1
Mixed, incl. ABC transporter, CbiO/EcfA subunit, and Glutathione metabolism: AFK05787.1, AFK06118.1, speE, AFK06624.1, AFK06772.1, AFK06773.1, AFK06774.1, AFK06775.1, AFK06776.1, AFK06777.1, AFK06778.1, AFK06779.1, AFK07522.1
Mixed, incl. ABC transporter, CbiO/EcfA subunit, and Ion channel: AFK06773.1, AFK06775.1, AFK06776.1, AFK06777.1, AFK06778.1, AFK06779.1, AFK07522.1
